Organism: Neisseria lactamica. Proteins placed by automatic annotation (unreviewed entries).

Sub-pathway: 2-oxobutanoate from L-threonine
Step 1 of 1: threonine ammonia-lyase (EC 4.3.1.19). Genes: ilvA (NCTC10616_00535, A0A378VD60)
  L-threonine = 2-oxobutanoate + NH4(+) [RHEA:22108]

Sub-pathway: L-isoleucine from 2-oxobutanoate
Step 1 of 4: acetolactate synthase (EC 2.2.1.6). Genes: ilvI (NCTC10616_01126, A0A378VKZ5), ilvH (NCTC10616_01125, A0A378VMD7)
  2 pyruvate + H(+) = (2S)-2-acetolactate + CO2 [RHEA:25249]
Step 2 of 4: ketol-acid reductoisomerase (NADP(+)) (EC 1.1.1.86); ketol-acid reductoisomerase [NAD(P)(+)] (EC 1.1.1.383). Genes: ilvC (NCTC10616_01123, A0A1V0DVW2)
  (2R)-2,3-dihydroxy-3-methylbutanoate + NADP(+) = (2S)-2-acetolactate + NADPH + H(+) [RHEA:22068]
  (2R,3R)-2,3-dihydroxy-3-methylpentanoate + NADP(+) = (S)-2-ethyl-2-hydroxy-3-oxobutanoate + NADPH + H(+) [RHEA:13493]
Step 3 of 4: dihydroxy-acid dehydratase (EC 4.2.1.9). Genes: ilvD_2 (NCTC10616_00673, A0A378VL52)
  (2R,3R)-2,3-dihydroxy-3-methylpentanoate = (S)-3-methyl-2-oxopentanoate + H2O [RHEA:27694]
  (2R)-2,3-dihydroxy-3-methylbutanoate = 3-methyl-2-oxobutanoate + H2O [RHEA:24809]
Step 4 of 4: branched-chain-amino-acid transaminase (EC 2.6.1.42). Genes: ilvE (NCTC10616_01445, A0A378VN81)
  L-valine + 2-oxoglutarate = 3-methyl-2-oxobutanoate + L-glutamate [RHEA:24813]
  L-leucine + 2-oxoglutarate = 4-methyl-2-oxopentanoate + L-glutamate [RHEA:18321]
  L-isoleucine + 2-oxoglutarate = (S)-3-methyl-2-oxopentanoate + L-glutamate [RHEA:24801]

Pathway: L-isoleucine biosynthesis (amino-acid biosynthesis) in Neisseria lactamica.
